# Multi-process regulation > phosphatidylinositol and inositol phosphate system > biosynthesis > inositol phosphate kinase activities > inositol polyphosphate kinase (ITPK)

Organism: Lactuca sativa
Source: MapMan bin assignment (PLAZA 5.0)

Genes assigned to this bin (5):
- Lsat_1_v5_gn_3_18841
- Lsat_1_v5_gn_4_30740
- Lsat_1_v5_gn_1_300
- Lsat_1_v5_gn_9_113141
- Lsat_1_v5_gn_4_30681

Identifier: 27.5.1.5.3
Parent bin: Multi-process regulation > phosphatidylinositol and inositol phosphate system > biosynthesis > inositol phosphate kinase activities
